Pathway: Photosynthesis - antenna proteins - Zingiber officinale (ginger)
KEGG pathway zof00196
Organism: Zingiber officinale (ginger) (Eukaryotes > Plants > Monocots > Ginger family)
Derived from the reference map by orthology, which does not show that the pathway is active here.
Class: Metabolism > Energy metabolism

The chlorophyll-binding subunits of photosystems I and II are internal antenna light-harvesting proteins of oxygenic photosynthesis. The antenna proteins that exist in phycobilisomes in cyanobacteria and light-harvesting chlorophyll protein complexes in green plants act as peripheral antenna systems, enabling more efficient absorption of light energy.

Genes
122008028: chlorophyll a-b binding protein 6, chloroplastic-like [K08907]
122015769: chlorophyll a-b binding protein 6, chloroplastic-like [K08907]
121976156: photosystem I chlorophyll a/b-binding protein 6, chloroplastic-like [K08908]
122049449: photosystem I chlorophyll a/b-binding protein 2, chloroplastic-like [K08908]
121982211: photosystem I chlorophyll a/b-binding protein 2, chloroplastic-like [K08908]
121971496: photosystem I chlorophyll a/b-binding protein 6, chloroplastic-like [K08908]
121986104: photosystem I chlorophyll a/b-binding protein 2, chloroplastic-like [K08908]
122040033: photosystem I chlorophyll a/b-binding protein 2, chloroplastic-like [K08908]
122030858: chlorophyll a-b binding protein 8, chloroplastic-like [K08909]
122034353: chlorophyll a-b binding protein 8, chloroplastic-like [K08909]
122005660: chlorophyll a-b binding protein 4, chloroplastic-like [K08910]
122001360: chlorophyll a-b binding protein 4, chloroplastic-like [K08910]
121987770: photosystem I chlorophyll a/b-binding protein 5, chloroplastic-like [K08911]
121983213: photosystem I chlorophyll a/b-binding protein 5, chloroplastic-like [K08911]
122042016: chlorophyll a-b binding protein of LHCII type 1-like [K08912]
121975601: chlorophyll a-b binding protein of LHCII type 1-like [K08912]
122006286: chlorophyll a-b binding protein of LHCII type 1-like [K08912]
122006287: chlorophyll a-b binding protein of LHCII type 1-like [K08912]
122006288: chlorophyll a-b binding protein of LHCII type 1-like [K08912]
122006289: chlorophyll a-b binding protein of LHCII type 1-like [K08912]
122006290: chlorophyll a-b binding protein of LHCII type 1 [K08912]
122006293: chlorophyll a-b binding protein of LHCII type 1-like [K08912]
122006294: chlorophyll a-b binding protein of LHCII type 1-like [K08912]
122006295: chlorophyll a-b binding protein of LHCII type 1-like [K08912]
122006296: chlorophyll a-b binding protein of LHCII type 1-like [K08912]
122046532: chlorophyll a-b binding protein of LHCII type 1-like [K08912]
121970529: chlorophyll a-b binding protein of LHCII type 1-like [K08912]
122002033: chlorophyll a-b binding protein of LHCII type 1-like [K08912]
122002034: chlorophyll a-b binding protein of LHCII type 1-like [K08912]
122002036: chlorophyll a-b binding protein of LHCII type 1-like [K08912]
122002037: chlorophyll a-b binding protein of LHCII type 1-like [K08912]
122002038: chlorophyll a-b binding protein of LHCII type 1-like [K08912]
122002039: chlorophyll a-b binding protein of LHCII type 1-like [K08912]
121979753: chlorophyll a-b binding protein 5, chloroplastic [K08913]
121984070: chlorophyll a-b binding protein 5, chloroplastic [K08913]
122026221: chlorophyll a-b binding protein 3, chloroplastic [K08914]
122028591: chlorophyll a-b binding protein 3, chloroplastic [K08914]
122030885: chlorophyll a-b binding protein 3, chloroplastic-like [K08914]
122033401: chlorophyll a-b binding protein 3, chloroplastic-like [K08914]
122027158: chlorophyll a-b binding protein CP29.2, chloroplastic-like [K08915]
122029857: chlorophyll a-b binding protein CP29.2, chloroplastic-like [K08915]
121967110: chlorophyll a-b binding protein CP26, chloroplastic-like [K08916]
121981621: chlorophyll a-b binding protein CP26, chloroplastic-like [K08916]
122052303: chlorophyll a-b binding protein CP26, chloroplastic-like [K08916]
121985489: chlorophyll a-b binding protein CP26, chloroplastic-like [K08916]
122027359: chlorophyll a-b binding protein CP24 10A, chloroplastic-like [K08917]
122029873: chlorophyll a-b binding protein CP24 10A, chloroplastic-like [K08917]
122032923: chlorophyll a-b binding protein CP24 10A, chloroplastic-like [K08917]
122034463: chlorophyll a-b binding protein CP24 10A, chloroplastic-like [K08917]
122019874: chlorophyll a-b binding protein 7, chloroplastic-like isoform X1 [K14172]
122023452: chlorophyll a-b binding protein 7, chloroplastic-like isoform X1 [K14172]

Related pathways
Photosynthesis
